# Ascorbate and aldarate metabolism - Thermocrinis albus
KEGG pathway tal00053
Organism: Thermocrinis albus (Prokaryotes > Bacteria > Aquificota > Thermocrinis)
The steps and any description are KEGG's general ones. This genome's genes are matched to them by orthology.
Class: Metabolism > Carbohydrate metabolism

[UDP-GlcA/GalA biosynthesis, UDP-Glc => UDP-GlcA => UDP-GalA (module M00999, complete in this genome)]
(1) UDP-glucose => UDP-glucuronate. UDP-glucose + H2O + 2 NAD+ <=> UDP-glucuronate + 2 NADH + 2 H+ (R00286, EC 1.1.1.22). Catalysed by UDPglucose 6-dehydrogenase: Thal_1243.
(2) UDP-glucuronate <=> UDP-D-galacturonate (R01385, EC 5.1.3.6). Catalysed by UDP-glucuronate 4-epimerase: Thal_0997.

[Modules complete in this genome]
* UDP-GlcA/GalA biosynthesis, UDP-Glc => UDP-GlcA => UDP-GalA (M00999)
